One subsystem of AGORA2 Enterococcus gallinarum ERR2221342, a genome-scale metabolic model of Enterococcus gallinarum ERR2221342, version 2.01: 18 reactions and 26 genes.

- Acetaldehyde + CoA + NAD+ <=> Acetyl-CoA + H+ + NADH in the cytosol. acetaldehyde dehydrogenase (acetylating) (EC 1.2.1.10), encoded by ERR2221342.contigs.RAST.CDS.356 or ERR2221342.contigs.RAST.CDS.3243.
- Acetyl-CoA + Carboxybiotin-carboxyl-carrier protein => Holocarboxylase (biotin covalent bound to Lys residue of apoC) + Malonyl-CoA in the cytosol. Acetyl-CoA:carbon-dioxide ligase (ADP-forming) (EC 6.4.1.2), encoded by ERR2221342.contigs.RAST.CDS.1507 and ERR2221342.contigs.RAST.CDS.1508.
- Acetyl-CoA + CO2 + Reduced ferredoxin <=> CoA + Oxidized ferredoxin + H+ + Pyruvate in the cytosol. Pyruvate-flavodoxin oxidoreductase (EC 1.2.7.-) (EC 1.2.7.1), encoded by ERR2221342.contigs.RAST.CDS.1569.
- CoA + Pyruvate => Acetyl-CoA + Formate in the cytosol. pyruvate formate lyase (EC 2.3.1.54), encoded by ERR2221342.contigs.RAST.CDS.2610 or ERR2221342.contigs.RAST.CDS.2609.
- Acetyl-CoA + phosphate <=> Acetyl phosphate + CoA in the cytosol. phosphotransacetylase (EC 2.3.1.8), encoded by ERR2221342.contigs.RAST.CDS.601.
- Acetate + ATP <=> Acetyl phosphate + ADP in the cytosol. acetate kinase (EC 2.7.2.1), encoded by ERR2221342.contigs.RAST.CDS.777.
- H+ + O2 + phosphate + Pyruvate => Acetyl phosphate + CO2 + Hydrogen peroxide in the cytosol. pyruvate oxidase (EC 1.2.3.3), encoded by ERR2221342.contigs.RAST.CDS.2389.
- (R)-Acetoin + NAD+ => Diacetyl + H+ + NADH in the cytosol. acetoin dehydrogenase (EC 1.1.1.5), encoded by ERR2221342.contigs.RAST.CDS.2863.
- D-Glyceraldehyde + H+ + NADH <=> Glycerol + NAD+ in the cytosol. alcohol dehydrogenase (glycerol) (EC 1.1.1.1), encoded by ERR2221342.contigs.RAST.CDS.588 or ERR2221342.contigs.RAST.CDS.2009 or ERR2221342.contigs.RAST.CDS.347 or ERR2221342.contigs.RAST.CDS.3243.
- butanol + NAD+ <=> Butanal + H+ + NADH in the cytosol. alcohol dehydrogenase (butanol) (EC 1.1.1.-), encoded by (ERR2221342.contigs.RAST.CDS.2346 or ERR2221342.contigs.RAST.CDS.2168) and unknown gene.
- glycerone + Phosphoenolpyruvate => Dihydroxyacetone phosphate + Pyruvate in the cytosol. Dihydroxyacetone phosphotransferase (EC 2.7.1.121), encoded by ERR2221342.contigs.RAST.CDS.965 or ERR2221342.contigs.RAST.CDS.965 or ERR2221342.contigs.RAST.CDS.963 or ERR2221342.contigs.RAST.CDS.964.
- Dihydroxyacetone phosphate => methylglyoxal + phosphate in the cytosol. Methylglyoxal Synthase (EC 4.2.3.3), encoded by ERR2221342.contigs.RAST.CDS.2247.
- Reduced glutathione + methylglyoxal => (R)-S-lactoylglutathionate(1-) in the cytosol. Lactoylglutathione Lyase (EC 4.4.1.5), encoded by ERR2221342.contigs.RAST.CDS.526.
- H2O + (R)-S-lactoylglutathionate(1-) => Reduced glutathione + H+ + D-lactate in the cytosol. Hydroxyacylglutathione Hydrolase (EC 3.1.2.6), encoded by ERR2221342.contigs.RAST.CDS.2361.
- 2 Ferricytochrome c + L-lactate => 2 Ferrocytochrome C + 2 H+ + Pyruvate in the cytosol. L-Lactate dehydrogenase, irreversible, encoded by ERR2221342.contigs.RAST.CDS.1236 or ERR2221342.contigs.RAST.CDS.272 or ERR2221342.contigs.RAST.CDS.1997.
- L-lactate + Ubiquinone-8 => Pyruvate + Ubiquinol-8 in the cytosol. L-Lactate dehydrogenase (ubiquinone) (EC 1.1.2.3), encoded by ERR2221342.contigs.RAST.CDS.272 or ERR2221342.contigs.RAST.CDS.1236 or ERR2221342.contigs.RAST.CDS.1997.
- L-lactate + Menaquinone 8 => Menaquinol 8 + Pyruvate in the cytosol. L-Lactate dehydrogenase (menaquinone) (EC 1.1.2.3), encoded by ERR2221342.contigs.RAST.CDS.272 or ERR2221342.contigs.RAST.CDS.1236 or ERR2221342.contigs.RAST.CDS.1997.
- L-malate + NADP+ => CO2 + NADPH + Pyruvate in the cytosol. Malic Enzyme (NADP) (EC 1.1.1.40), encoded by ERR2221342.contigs.RAST.CDS.3256.

Genes: ERR2221342.contigs.RAST.CDS.356, ERR2221342.contigs.RAST.CDS.3243, ERR2221342.contigs.RAST.CDS.1507, ERR2221342.contigs.RAST.CDS.1508, ERR2221342.contigs.RAST.CDS.777, ERR2221342.contigs.RAST.CDS.2863, ERR2221342.contigs.RAST.CDS.588, ERR2221342.contigs.RAST.CDS.2009, ERR2221342.contigs.RAST.CDS.347, ERR2221342.contigs.RAST.CDS.2346, ERR2221342.contigs.RAST.CDS.2168, ERR2221342.contigs.RAST.CDS.965, ERR2221342.contigs.RAST.CDS.963, ERR2221342.contigs.RAST.CDS.964, ERR2221342.contigs.RAST.CDS.2361, ERR2221342.contigs.RAST.CDS.526, ERR2221342.contigs.RAST.CDS.1236, ERR2221342.contigs.RAST.CDS.272, ERR2221342.contigs.RAST.CDS.1997, ERR2221342.contigs.RAST.CDS.3256, ERR2221342.contigs.RAST.CDS.2247, ERR2221342.contigs.RAST.CDS.2610, ERR2221342.contigs.RAST.CDS.2609, ERR2221342.contigs.RAST.CDS.1569, ERR2221342.contigs.RAST.CDS.601, ERR2221342.contigs.RAST.CDS.2389

Subsystem: Pyruvate metabolism